A KEGG organism pathway
Organism: Janthinobacterium tructae (Prokaryotes > Bacteria > Betaproteobacteria > Janthinobacterium)
The steps and any description are KEGG's general ones. This genome's genes are matched to them by orthology.

## Reaction sequence 1 (genes listed for only part of it)
Step 1: GTP => Formamidopyrimidine nucleoside triphosphate. GTP + H2O <=> Formamidopyrimidine nucleoside triphosphate (R00428, EC 3.5.4.16). Catalysed by GTP cyclohydrolase IA: FJQ89_06485, folE (FJQ89_17250); GTP cyclohydrolase IB: FJQ89_06350.
Step 2: Formamidopyrimidine nucleoside triphosphate => 2,5-Diaminopyrimidine nucleoside triphosphate. Formamidopyrimidine nucleoside triphosphate + H2O <=> 2,5-Diaminopyrimidine nucleoside triphosphate + Formate (R05046, EC 3.5.4.16). Catalysed by GTP cyclohydrolase IA: FJQ89_06485, folE; GTP cyclohydrolase IB: FJQ89_06350.
Step 3: 2,5-Diaminopyrimidine nucleoside triphosphate <=> 2,5-Diamino-6-(5'-triphosphoryl-3',4'-trihydroxy-2'-oxopentyl)-amino-4-oxopyrimidine (R05048, EC 3.5.4.16). Catalysed by GTP cyclohydrolase IA: FJQ89_06485, folE; GTP cyclohydrolase IB: FJQ89_06350.
Step 4: 2,5-Diamino-6-(5'-triphosphoryl-3',4'-trihydroxy-2'-oxopentyl)-amino-4-oxopyrimidine => 7,8-Dihydroneopterin 3'-triphosphate. 7,8-Dihydroneopterin 3'-triphosphate + H2O <=> 2,5-Diamino-6-(5'-triphosphoryl-3',4'-trihydroxy-2'-oxopentyl)-amino-4-oxopyrimidine (R04639, EC 3.5.4.16). Catalysed by GTP cyclohydrolase IA: FJQ89_06485, folE; GTP cyclohydrolase IB: FJQ89_06350.
Step 5: 7,8-Dihydroneopterin 3'-triphosphate => Dihydroneopterin phosphate. 7,8-Dihydroneopterin 3'-triphosphate + H2O <=> Dihydroneopterin phosphate + Diphosphate (R04638, EC 3.6.1.67). Catalysed by dihydroneopterin triphosphate diphosphatase: nudB (FJQ89_20775).
Step 6: Dihydroneopterin phosphate => 7,8-Dihydroneopterin. Reaction R04621. No gene is listed for this step.
* Alternative to steps 5-6: 7,8-Dihydroneopterin 3'-triphosphate => 7,8-Dihydroneopterin. 7,8-Dihydroneopterin 3'-triphosphate + 3 H2O <=> 7,8-Dihydroneopterin + 3 Orthophosphate (R04620, EC 3.1.3.1). Catalysed by alkaline phosphatase: FJQ89_21935, FJQ89_21940; alkaline phosphatase D: FJQ89_13680, FJQ89_16875.
Step 7: 7,8-Dihydroneopterin => 6-(Hydroxymethyl)-7,8-dihydropterin. 7,8-Dihydroneopterin <=> Glycolaldehyde + 6-(Hydroxymethyl)-7,8-dihydropterin (R03504, EC 4.1.2.25). Catalysed by 7,8-dihydroneopterin aldolase/epimerase/oxygenase: FJQ89_19915.
Step 8: 6-(Hydroxymethyl)-7,8-dihydropterin => 6-Hydroxymethyl-7,8-dihydropterin diphosphate. ATP + 6-(Hydroxymethyl)-7,8-dihydropterin <=> AMP + 6-Hydroxymethyl-7,8-dihydropterin diphosphate (R03503, EC 2.7.6.3). Catalysed by 2-amino-4-hydroxy-6-hydroxymethyldihydropteridine diphosphokinase: folK (FJQ89_15835).
Step 9: From the product of step 7: 6-(Hydroxymethyl)-7,8-dihydropterin => Dihydropteroate. 6-(Hydroxymethyl)-7,8-dihydropterin + 4-Aminobenzoate <=> Dihydropteroate + H2O (R03066, EC 2.5.1.15). Catalysed by dihydropteroate synthase: folP (FJQ89_01065).
Step 10: From the product of step 8: 6-Hydroxymethyl-7,8-dihydropterin diphosphate => Dihydropteroate. 6-Hydroxymethyl-7,8-dihydropterin diphosphate + 4-Aminobenzoate <=> Diphosphate + Dihydropteroate (R03067, EC 2.5.1.15). Catalysed by dihydropteroate synthase: folP.
Step 11: Dihydropteroate => Dihydrofolate. ATP + Dihydropteroate + L-Glutamate <=> ADP + Orthophosphate + Dihydrofolate (R02237, EC 6.3.2.12, 6.3.2.17). Catalysed by dihydrofolate synthase / folylpolyglutamate synthase: folC (FJQ89_11705).
Step 12: Dihydrofolate <=> Tetrahydrofolate. Tetrahydrofolate + NAD+ <=> Dihydrofolate + NADH + H+ (R00936, EC 1.5.1.3). Catalysed by dihydrofolate reductase: FJQ89_07650. Alternatively: Tetrahydrofolate + NADP+ <=> Dihydrofolate + NADPH + H+ (R00939, EC 1.5.1.3). Catalysed by dihydrofolate reductase: FJQ89_07650.

## Reaction sequence 2
Step 1: GTP => Formamidopyrimidine nucleoside triphosphate. Reaction R00428 (FJQ89_06485, folE, FJQ89_06350), as in step 1 of reaction sequence 1.
Step 2: Formamidopyrimidine nucleoside triphosphate => 2,5-Diaminopyrimidine nucleoside triphosphate. Reaction R05046 (FJQ89_06485, folE, FJQ89_06350), as in step 2 of reaction sequence 1.
Step 3: 2,5-Diaminopyrimidine nucleoside triphosphate => 2,5-Diamino-6-(5'-triphosphoryl-3',4'-trihydroxy-2'-oxopentyl)-amino-4-oxopyrimidine. Reaction R05048 (FJQ89_06485, folE, FJQ89_06350), as in step 3 of reaction sequence 1.
Step 4: 2,5-Diamino-6-(5'-triphosphoryl-3',4'-trihydroxy-2'-oxopentyl)-amino-4-oxopyrimidine => 7,8-Dihydroneopterin 3'-triphosphate. Reaction R04639 (FJQ89_06485, folE, FJQ89_06350), as in step 4 of reaction sequence 1.
Step 5: 7,8-Dihydroneopterin 3'-triphosphate => 6-Carboxy-5,6,7,8-tetrahydropterin. 7,8-Dihydroneopterin 3'-triphosphate + H2O <=> 6-Carboxy-5,6,7,8-tetrahydropterin + Acetaldehyde + Triphosphate (R09959, EC 4.1.2.50). Catalysed by 6-pyruvoyltetrahydropterin/6-carboxytetrahydropterin synthase: queD (FJQ89_05690).
Step 6: 6-Carboxy-5,6,7,8-tetrahydropterin => 7-Carboxy-7-carbaguanine. 6-Carboxy-5,6,7,8-tetrahydropterin <=> 7-Carboxy-7-carbaguanine + Ammonia (R10002, EC 4.3.99.3). Catalysed by 7-carboxy-7-deazaguanine synthase: queE (FJQ89_05695).
Step 7: 7-Carboxy-7-carbaguanine => 7-Cyano-7-carbaguanine. 2 ATP + Ammonia + 7-Carboxy-7-carbaguanine <=> 2 AMP + 2 Diphosphate + 7-Cyano-7-carbaguanine (R09978, EC 6.3.4.20). Catalysed by 7-cyano-7-deazaguanine synthase: queC (FJQ89_21070).
Step 8: 7-Cyano-7-carbaguanine => 7-Aminomethyl-7-carbaguanine. 7-Aminomethyl-7-carbaguanine + 2 NADP+ <=> 7-Cyano-7-carbaguanine + 2 NADPH + 2 H+ (R07605, EC 1.7.1.13). Catalysed by 7-cyano-7-deazaguanine reductase: queF (FJQ89_20695).

## Reaction sequence 3
Step 1: GTP => (8S)-3',8-Cyclo-7,8-dihydroguanosine 5'-triphosphate. GTP + S-Adenosyl-L-methionine + Reduced acceptor <=> (8S)-3',8-Cyclo-7,8-dihydroguanosine 5'-triphosphate + 5'-Deoxyadenosine + L-Methionine + Acceptor (R09394, EC 4.1.99.22). Catalysed by GTP 3',8-cyclase: moaA (FJQ89_03485), moaA (FJQ89_12775).
Step 2: (8S)-3',8-Cyclo-7,8-dihydroguanosine 5'-triphosphate => Precursor Z. (8S)-3',8-Cyclo-7,8-dihydroguanosine 5'-triphosphate + H2O <=> Precursor Z + Diphosphate (R11372, EC 4.6.1.17). Catalysed by cyclic pyranopterin monophosphate synthase: moaC (FJQ89_15710).
Step 3: Precursor Z => Molybdopterin. Precursor Z + 2 Thiocarboxy-[sulfur-carrier protein] <=> Molybdopterin + 2 Sulfur-carrier protein (R09395, EC 2.8.1.12). Catalysed by molybdopterin synthase catalytic subunit: moaE (FJQ89_27850).
Step 4: Molybdopterin => Adenylated molybdopterin. ATP + Molybdopterin <=> Diphosphate + Adenylated molybdopterin (R09726, EC 2.7.7.75). Catalysed by molybdopterin adenylyltransferase: FJQ89_15230.
Step 5: Adenylated molybdopterin => Molybdoenzyme molybdenum cofactor. Adenylated molybdopterin + Molybdate <=> Molybdoenzyme molybdenum cofactor + AMP + H2O (R09735, EC 2.10.1.1). Catalysed by molybdopterin molybdotransferase: FJQ89_03875, mobA (FJQ89_12780).

## Further reactions
* GTP => 2,5-Diamino-6-(5-phospho-D-ribosylamino)pyrimidin-4(3H)-one. GTP + 4 H2O <=> Formate + 2,5-Diamino-6-(5-phospho-D-ribosylamino)pyrimidin-4(3H)-one + 2 Orthophosphate (R00425, EC 3.5.4.25). Catalysed by GTP cyclohydrolase II: ribA (FJQ89_10395); 3,4-dihydroxy 2-butanone 4-phosphate synthase / GTP cyclohydrolase II: FJQ89_25935.
* 7,8-Dihydroneopterin 3'-triphosphate => 6-Pyruvoyltetrahydropterin. 7,8-Dihydroneopterin 3'-triphosphate <=> 6-Pyruvoyltetrahydropterin + Triphosphate (R04286, EC 4.2.3.12). Catalysed by 6-pyruvoyltetrahydropterin/6-carboxytetrahydropterin synthase: queD.
* 7,8-Dihydroneopterin => 7,8-Dihydroxanthopterin. 7,8-Dihydroneopterin + Oxygen <=> 7,8-Dihydroxanthopterin + Formate + Glycolaldehyde (R11037, EC 1.13.11.81). Catalysed by 7,8-dihydroneopterin aldolase/epimerase/oxygenase: FJQ89_19915.
* 7,8-Dihydroneopterin <=> 7,8-Dihydromonapterin (R11073, EC 5.1.99.8). Catalysed by 7,8-dihydroneopterin aldolase/epimerase/oxygenase: FJQ89_19915.
* Dihydrofolate <=> Folate. Dihydrofolate + NAD+ <=> Folate + NADH + H+ (R02235, EC 1.5.1.3). Catalysed by dihydrofolate reductase: FJQ89_07650.
* Folate => Tetrahydrofolate. Tetrahydrofolate + 2 NAD+ <=> Folate + 2 NADH + 2 H+ (R00937, EC 1.5.1.3). Catalysed by dihydrofolate reductase: FJQ89_07650.
* Tetrahydrofolate <=> THF-L-glutamate. ATP + Tetrahydrofolate + L-Glutamate <=> ADP + Orthophosphate + THF-L-glutamate (R00942, EC 6.3.2.17). Catalysed by dihydrofolate synthase / folylpolyglutamate synthase: folC.
* Folate => Tetrahydrofolate. Tetrahydrofolate + 2 NADP+ <=> Folate + 2 NADPH + 2 H+ (R00940, EC 1.5.1.3). Catalysed by dihydrofolate reductase: FJQ89_07650.
* Dihydrofolate <=> Folate. Dihydrofolate + NADP+ <=> Folate + NADPH + H+ (R02236, EC 1.5.1.3). Catalysed by dihydrofolate reductase: FJQ89_07650.
* 4a-Hydroxytetrahydrobiopterin => Dihydrobiopterin. 4a-Hydroxytetrahydrobiopterin <=> Dihydrobiopterin + H2O (R04734, EC 4.2.1.96). Catalysed by 4a-hydroxytetrahydrobiopterin dehydratase: FJQ89_25565.
* 7,8-Dihydrobiopterin => Tetrahydrobiopterin. Tetrahydrobiopterin + NADP+ <=> 7,8-Dihydrobiopterin + NADPH + H+ (R11765, EC 1.5.1.3). Catalysed by dihydrofolate reductase: FJQ89_07650.
* Molybdoenzyme molybdenum cofactor => Cytidylyl molybdenum cofactor. Molybdoenzyme molybdenum cofactor + CTP <=> Cytidylyl molybdenum cofactor + Diphosphate (R11582, EC 2.7.7.76). Catalysed by molybdenum cofactor cytidylyltransferase: FJQ89_21435.
* Chorismate => 4-Amino-4-deoxychorismate. Chorismate + L-Glutamine <=> 4-Amino-4-deoxychorismate + L-Glutamate (R01716, EC 2.6.1.85). Catalysed by para-aminobenzoate synthetase / 4-amino-4-deoxychorismate lyase: pabB (FJQ89_18890).
* 4-Amino-4-deoxychorismate => 4-Aminobenzoate. 4-Amino-4-deoxychorismate <=> 4-Aminobenzoate + Pyruvate (R05553, EC 4.1.3.38). Catalysed by para-aminobenzoate synthetase / 4-amino-4-deoxychorismate lyase: pabB.
* THF-polyglutamate <=> THF-polyglutamate. ATP + THF-polyglutamate(n) + L-Glutamate <=> ADP + Orthophosphate + THF-polyglutamate(n+1) (R04241, EC 6.3.2.17). Catalysed by dihydrofolate synthase / folylpolyglutamate synthase: folC.

## Other genes on the map
* [EC:3.1.3.1]

Name of this pathway: Folate biosynthesis - Janthinobacterium tructae
KEGG pathway jas00790
Class: Metabolism > Metabolism of cofactors and vitamins

## Modules complete in this genome
* Tetrahydrofolate biosynthesis, GTP => THF (M00126)
* Molybdenum cofactor biosynthesis, GTP => molybdenum cofactor (M00880)
* PreQ1 biosynthesis, GTP => 7-Aminomethyl-7-deazaguanine (M00988)
